# beta-Lactam resistance - Acinetobacter chenhuanii
KEGG pathway achu01501
Organism: Acinetobacter chenhuanii (Prokaryotes > Bacteria > other Gammaproteobacteria > Acinetobacter)
Genes are placed on KEGG's reference pathway by orthology. The organism may not use every step.
Only part of this genome's gene assignments is listed here.
Class: Human Diseases > Drug resistance: antimicrobial

The beta-lactam antibiotics are the most widely used group of antibiotics, which exert their effect by interfering with the structural crosslinking of peptidoglycans in bacterial cell walls. Over the past decades, a rapid increase in the number of beta-lactam-resistant clinical isolates is observed. Bacterial resistance to beta-lactam antibiotics can be achieved by any of the following strategies: producing inactivating enzymes called beta-lactamases, altering the beta-lactam targets of penicillin-binding proteins (PBPs), reducing transport of beta-lactams into the periplasmic space via changes in porins, and using the mechanisms for exclusion of beta-lactams by way of efflux pumps. Resistance may result from intrinsic properties of organisms, through gene mutations, and through plasmid- and transposon-specified genes.

Interactions and regulation (reference wiring, genes placed by orthology)
- Key: -> activation, -| inhibition, => induced expression, =| repressed expression, --- binding, -+- dissociation, ..> indirect effect, -/- lost interaction, ... state change.
- beta-Lactam antibiotics -| mrdA; ftsI; adeI

Genes
- nagZ (ABLB96_05185): beta-N-acetylhexosaminidase [K01207; EC 3.2.1.52]
- adeI (ABLB96_17280): membrane fusion protein, multidrug efflux system [K03585]
- ftsI (ABLB96_01155): cell division protein FtsI (penicillin-binding protein 3) [K03587; EC 3.4.16.4]
- mrdA (ABLB96_07730): penicillin-binding protein 2 [K05515; EC 3.4.16.4]
- adeR (ABLB96_11520): two-component system, OmpR family, response regulator AdeR [K18144]
